Organism: Marchantia polymorpha
Source: MapMan bin assignment (PLAZA 5.0)

Genes assigned to this bin (1):
- Mapoly0023s0029

MapMan bin: Protein modification > acetylation > N-terminal acetylase (NatE)
Identifier: 18.2.5
Parent bin: Protein modification > acetylation
